Pathway: Ascorbate and aldarate metabolism - Streptomyces rimosus
KEGG pathway srim00053
Organism: Streptomyces rimosus (Prokaryotes > Bacteria > Actinomycetota > Streptomyces)
Derived from the reference map by orthology, which does not show that the pathway is active here.
Class: Metabolism > Carbohydrate metabolism

Reactions:
  UDP-glucose => UDP-glucuronate. UDP-glucose + H2O + 2 NAD+ <=> UDP-glucuronate + 2 NADH + 2 H+ (R00286, EC 1.1.1.22). Catalysed by UDPglucose 6-dehydrogenase: CP984_20090, CP984_24825.
  L-Galactose => L-Galactono-1,4-lactone. L-Galactose + NAD+ <=> L-Galactono-1,4-lactone + NADH + H+ (R07675, EC 1.1.1.122). Catalysed by D-threo-aldose 1-dehydrogenase: CP984_33140.
  D-Glucuronolactone <=> D-Glucarate. D-Glucuronolactone + NAD+ + 2 H2O <=> D-Glucarate + NADH + H+ (R02957, EC 1.2.1.3). Catalysed by aldehyde dehydrogenase (NAD+): CP984_38255, CP984_05205, CP984_14720, CP984_17370, CP984_28610, CP984_32695.
  D-Glucarate <=> 5-Dehydro-4-deoxy-D-glucarate. D-Glucarate <=> 5-Dehydro-4-deoxy-D-glucarate + H2O (R02752, EC 4.2.1.40). Catalysed by glucarate dehydratase: CP984_27365.
  5-Dehydro-4-deoxy-D-glucarate <=> 2,5-Dioxopentanoate. 5-Dehydro-4-deoxy-D-glucarate <=> 2,5-Dioxopentanoate + H2O + CO2 (R02279, EC 4.2.1.41). Catalysed by 5-dehydro-4-deoxyglucarate dehydratase: CP984_31555.
  2,5-Dioxopentanoate <=> 2-Oxoglutarate. 2,5-Dioxopentanoate + NADP+ + H2O <=> 2-Oxoglutarate + NADPH + H+ (R00264, EC 1.2.1.3). Catalysed by aldehyde dehydrogenase (NAD+): CP984_38255, CP984_05205, CP984_14720, CP984_17370, CP984_28610, CP984_32695.
  D-Glucarate <=> 2-Dehydro-3-deoxy-D-glucarate. D-Glucarate <=> 2-Dehydro-3-deoxy-D-glucarate + H2O (R08056, EC 4.2.1.40). Catalysed by glucarate dehydratase: CP984_27365.
  D-Galacturonate => D-Galactaro-1,5-lactone. D-Galacturonate + NAD+ <=> D-Galactaro-1,5-lactone + NADH + H+ (R10841, EC 1.1.1.203). Catalysed by uronate dehydrogenase: CP984_31550.

Compounds on the reference map, across all species:
Pyruvate; 2-Oxoglutarate; UDP-glucose; Ascorbate; GDP-mannose; myo-Inositol; UDP-glucuronate; D-Glucuronate; D-Arabinose; D-Xylulose 5-phosphate; L-Arabinose; D-Galacturonate; 2,5-Dioxopentanoate; L-Arabinonate; D-Tagaturonate; UDP-D-galacturonate; 3-Dehydro-L-gulonate; D-Arabinono-1,4-lactone; 5-Dehydro-4-deoxy-D-glucarate; 2-Dehydro-3-deoxy-L-arabinonate; L-Gulonate; D-Glucarate; D-Arabinonate; D-Galactarate; L-Gulono-1,4-lactone; Monodehydroascorbate; L-Ribulose 5-phosphate; L-Arabinono-1,4-lactone; L-Galactono-1,4-lactone; 2-Hydroxy-3-oxopropanoate; Threonate; L-Galactose; GDP-L-galactose; D-Glucuronolactone; beta-D-Glucuronoside; 3-Dehydro-L-threonate; L-xylo-Hexulonolactone; L-Xylulose 5-phosphate; 2-Dehydro-3-deoxy-D-xylonate; 2-Dehydro-3-deoxy-D-glucarate; 1-Phospho-alpha-D-galacturonate; (4R,5S)-4,5,6-Trihydroxy-2,3-dioxohexanoate; D-Glucuronate 1-phosphate; L-Xylonate; L-Lyxonate; Dehydroascorbate; Dehydro-D-arabinono-1,4-lactone; 3-Dehydro-L-gulonate 6-phosphate; L-Gulose; L-Gulose 1-phosphate; GDP-L-gulose; beta-L-Galactose 1-phosphate; L-Galactonate; L-Ascorbate 6-phosphate; D-Galactaro-1,5-lactone; D-Galactaro-1,4-lactone; L-Galactono-1,5-lactone

Related pathways:
  Citrate cycle (TCA cycle); Pentose and glucuronate interconversions; Fructose and mannose metabolism; Amino sugar and nucleotide sugar metabolism; Glyoxylate and dicarboxylate metabolism
